GMP biosynthesis in Paramagnetospirillum marisnigri

Class: Purine metabolism. Proteins placed by automatic annotation (unreviewed entries).

Sub-pathway: GMP from XMP (L-Gln route)
Step 1 of 1: GMP synthase (glutamine-hydrolyzing) (EC 6.3.5.2). Genes: guaA (A6A04_01865, A0A178MNG2)
  XMP + L-glutamine + ATP + H2O = GMP + L-glutamate + AMP + diphosphate + 2 H(+) [RHEA:11680]
